Organism: Anaerobacillus alkaliphilus. Proteins placed by automatic annotation (unreviewed entries).

Sub-pathway: L-glutamate from L-proline
Step 1 of 2: proline dehydrogenase (EC 1.5.5.2). Genes: DS745_08865 (A0A4Q0VUQ4)
  L-proline + a quinone = (S)-1-pyrroline-5-carboxylate + a quinol + H(+) [RHEA:23784]
Step 2 of 2: L-glutamate gamma-semialdehyde dehydrogenase (EC 1.2.1.88). Genes: pruA (DS745_08855, A0A4Q0VWM2)
  L-glutamate 5-semialdehyde + NAD(+) + H2O = L-glutamate + NADH + 2 H(+) [RHEA:30235]

Pathway: L-proline degradation into L-glutamate (amino-acid degradation) in Anaerobacillus alkaliphilus.
